One subsystem of Path2Models BMID000000141278, a genome-scale metabolic model of Mesorhizobium opportunistum (strain LMG 24607 / HAMBI 3007 / WSM2075): 35 reactions and 68 genes.
The model assigns no subsystems; reactions are grouped by the KEGG pathway of their KEGG reaction, so a group may be only a fragment of its pathway. Arrows are two-way because the pipeline did not curate directions.

- alpha-D-mannose 1-phosphate(2-) <-> D-mannopyranose 6-phosphate(2-) in the intracellular. D-mannose 6-phosphate 1,6-phosphomutase (EC 5.4.2.8), encoded by Mesop_2978.
- 2 H(+) + D-mannopyranose 6-phosphate(2-) + Protein histidine <-> D-mannopyranose + Protein N(pi)-phospho-L-histidine in the intracellular. Protein-N(pai)-phosphohistidine:sugar N(pai)-phosphotransferase (EC 2.7.1.69), encoded by Mesop_0398.
- H(+) + D-mannopyranose 6-phosphate(2-) + ADP <-> D-mannopyranose + ATP in the intracellular. ATP:D-mannose 6-phosphotransferase (EC 2.7.1.1, 2.7.1.7), encoded by Mesop_0398.
- H2O + GDP-4-dehydro-6-deoxy-alpha-D-mannose(2-) <-> GDP-alpha-D-mannose in the intracellular. GDP-mannose 4,6-hydro-lyase (GDP-4-dehydro-6-deoxy-D-mannose-forming) (EC 4.2.1.47), encoded by Mesop_2617 or MetaCyc_GH56_2650_MONOMER.
- H(+) + GTP + alpha-D-mannose 1-phosphate(2-) <-> diphosphate(3-) + GDP-alpha-D-mannose in the intracellular. GTP:alpha-D-mannose-1-phosphate guanylyltransferase (EC 2.7.7.13), encoded by MetaCyc_GH56_2988_MONOMER or MetaCyc_GH56_5495_MONOMER.
- H(+) + diphosphate(3-) + UDP-D-glucose(2-) <-> H(+) + UTP (3-) + alpha-D-glucose 1-phosphate(2-) in the intracellular. UTP:alpha-D-glucose-1-phosphate uridylyltransferase (EC 2.7.7.9), encoded by Mesop_0230 or Mesop_1928 or MetaCyc_GH56_232_MONOMER or MetaCyc_GH56_1956_MONOMER.
- alpha-D-glucose 6-phosphate(2-) <-> alpha-D-glucose 1-phosphate(2-) in the intracellular. alpha-D-Glucose 1-phosphate 1,6-phosphomutase (EC 5.4.2.10, 5.4.2.2, 5.4.2.5, 5.4.2.6, 5.4.2.8), encoded by Mesop_2978 or Mesop_5450 or MetaCyc_GH56_3011_MONOMER or MetaCyc_GH56_5496_MONOMER or MetaCyc_GH56_5511_MONOMER.
- H(+) + diphosphate(3-) + CDP-D-glucose(2-) <-> H(+) + CTP(3-) + alpha-D-glucose 1-phosphate(2-) in the intracellular. CTP:alpha-D-glucose-1-phosphate cytidylyltransferase (EC 2.7.7.33), encoded by Mesop_2969 or MetaCyc_GH56_3002_MONOMER.
- H(+) + ATP + alpha-D-glucose 1-phosphate(2-) <-> diphosphate(3-) + ADP-D-glucose in the intracellular. ATP:alpha-D-glucose-1-phosphate adenylyltransferase (EC 2.7.7.27), encoded by Mesop_5452 or MetaCyc_GH56_5513_MONOMER.
- H(+) + diphosphate(3-) + UDP-N-acetyl-alpha-D-glucosamine(2-) <-> H(+) + UTP (3-) + N-acetyl-alpha-D-glucosamine 1-phosphate(2-) in the intracellular. UTP:N-acetyl-alpha-D-glucosamine-1-phosphate uridylyltransferase (EC 2.7.7.23), encoded by Mesop_4113 or MetaCyc_GH56_4157_MONOMER.
- H(+) + CoA + N-acetyl-alpha-D-glucosamine 1-phosphate(2-) <-> acetyl-CoA(4-) + alpha-D-glucosamine 1-phosphate(1-) in the intracellular. Acetyl-CoA:D-glucosamine-1-phosphate N-acetyltransferase (EC 2.3.1.157), encoded by Mesop_4113 or MetaCyc_GH56_4157_MONOMER.
- H(+) + CoA + N-acetyl-D-glucosamine 6-phosphate <-> acetyl-CoA(4-) + 2-ammonio-2-deoxy-D-glucopyranose 6-phosphate(1-) in the intracellular. acetyl-CoA:D-glucosamine-6-phosphate N-acetyltransferase (EC 2.3.1.4), encoded by Mesop_0729.
- L-glutamine zwitterion + beta-D-fructofuranose 6-phosphate(2-) <-> 2-ammonio-2-deoxy-D-glucopyranose 6-phosphate(1-) + L-glutamate in the intracellular. L-glutamine:D-fructose-6-phosphate isomerase (deaminating) (EC 2.6.1.16), encoded by Mesop_0728 or Mesop_4114 or Mesop_6106 or MetaCyc_GH56_733_MONOMER or MetaCyc_GH56_4158_MONOMER or MetaCyc_GH56_6168_MONOMER.
- H2O + N-acetyl-D-glucosamine 6-phosphate <-> acetate + 2-ammonio-2-deoxy-D-glucopyranose 6-phosphate(1-) in the intracellular. N-Acetyl-D-glucosamine-6-phosphate amidohydrolase (EC 3.5.1.25), encoded by Mesop_0729 or MetaCyc_GH56_734_MONOMER.
- H2O + chitin <-> acetate + chitosan in the intracellular. Chitin amidohydrolase (EC 3.5.1.41), encoded by MetaCyc_GH56_358_MONOMER.
- alpha-D-glucosamine 1-phosphate(1-) <-> 2-ammonio-2-deoxy-D-glucopyranose 6-phosphate(1-) in the intracellular. D-Glucosamine 1-phosphate 1,6-phosphomutase (EC 5.4.2.10, 5.4.2.2), encoded by Mesop_1327 or MetaCyc_GH56_1337_MONOMER.
- H2O + 2-ammonio-2-deoxy-D-glucopyranose 6-phosphate(1-) <-> NH4(+) + beta-D-fructofuranose 6-phosphate(2-) in the intracellular. D-glucosamine-6-phosphate aminohydrolase (ketol isomerizing) (EC 3.5.99.6), encoded by Mesop_0728 or Mesop_4114 or Mesop_6106.
- beta-D-fructofuranose 6-phosphate(2-) <-> alpha-D-glucose 6-phosphate(2-) in the intracellular. alpha-D-Glucose 6-phosphate ketol-isomerase (EC 5.3.1.9), encoded by Mesop_0127 or MetaCyc_GH56_129_MONOMER.
- H(+) + alpha-D-glucose 6-phosphate(2-) + ADP <-> ATP + alpha-D-glucose in the intracellular. ATP:alpha-D-glucose 6-phosphotransferase (EC 2.7.1.1, 2.7.1.2), encoded by Mesop_0786 or Mesop_1675 or Mesop_5822 or Mesop_1099.
- an oligophosphate + alpha-D-glucose <-> an oligophosphate + alpha-D-glucose 6-phosphate(2-) in the intracellular. Polyphosphate:D-glucose 6-phosphotransferase (EC 2.7.1.63), encoded by Mesop_1099 or Mesop_0786 or Mesop_1675 or Mesop_5822.
- H(+) + ADP + beta-D-fructofuranose 6-phosphate(2-) <-> beta-D-fructofuranose + ATP in the intracellular. ATP:D-fructose 6-phosphotransferase (EC 2.7.1.1, 2.7.1.4), encoded by Mesop_5460.
- alpha-D-galactose 1-phosphate(2-) + UDP-D-glucose(2-) <-> alpha-D-glucose 1-phosphate(2-) + UDP-alpha-D-galactose in the intracellular. UDP-glucose:alpha-D-galactose-1-phosphate uridylyltransferase (EC 2.7.7.12), no gene assigned.
- UDP-D-glucose(2-) <-> UDP-alpha-D-galactose in the intracellular. UDP-glucose 4-epimerase (EC 5.1.3.2), encoded by Mesop_5223 or Mesop_5466 or Mesop_6534 or Mesop_6604 or MetaCyc_GH56_5282_MONOMER or MetaCyc_GH56_6665_MONOMER.
- UDP-alpha-D-galacturonate <-> UDP-alpha-D-glucuronate(3-) in the intracellular. UDP-glucuronate 4-epimerase (EC 5.1.3.6), encoded by Mesop_2112 or Mesop_5473.
- H2O + UDP-D-glucose(2-) + 2 NAD(+) <-> 3 H(+) + 2 NADH(2-) + UDP-alpha-D-glucuronate(3-) in the intracellular. UDP-glucose:NAD+ 6-oxidoreductase (EC 1.1.1.22), encoded by Mesop_0240 or Mesop_2113 or MetaCyc_GH56_242_MONOMER or MetaCyc_GH56_2141_MONOMER.
- H(+) + NADH(2-) + UDP-N-acetyl-3-O-(1-carboxylatovinyl)-alpha-D-glucosamine <-> UDP-N-acetyl-alpha-D-muramate + NAD(+) in the intracellular. UDP-N-acetylmuramate:NADP+ oxidoreductase (EC 1.1.1.158), encoded by Mesop_3543.
- H(+) + UDP-N-acetyl-3-O-(1-carboxylatovinyl)-alpha-D-glucosamine + NADPH <-> NADP(+) + UDP-N-acetyl-alpha-D-muramate in the intracellular. UDP-N-acetylmuramate:NADP+ oxidoreductase (EC 1.1.1.158), encoded by Mesop_3543 or MetaCyc_GH56_3578_MONOMER.
- UDP-alpha-D-glucuronate(3-) <-> UDP-L-iduronate(3-) in the intracellular. UDP-glucuronate 5'-epimerase (EC 5.1.3.12), encoded by MetaCyc_GH56_2140_MONOMER or MetaCyc_GH56_5534_MONOMER.
- UDP-N-acetyl-alpha-D-glucosamine(2-) + phosphoenolpyruvate <-> UDP-N-acetyl-3-O-(1-carboxylatovinyl)-alpha-D-glucosamine + phosphate in the intracellular. Phosphoenolpyruvate:UDP-N-acetyl-D-glucosamine 1-carboxyvinyl-transferase (EC 2.5.1.7), encoded by Mesop_2514 or Mesop_5809 or MetaCyc_GH56_2545_MONOMER or MetaCyc_GH56_5871_MONOMER.
- N-acetyl-D-glucosamine 6-phosphate <-> N-acetyl-D-mannosamine-6-phosphate in the intracellular. N-Acetyl-D-glucosamine 6-phosphate 2-epimerase (EC 5.1.3.9), encoded by Mesop_3035 or MetaCyc_GH56_3068_MONOMER.
- H(+) + N-acetyl-D-mannosamine-6-phosphate + ADP <-> ATP + N-acetyl-alpha-D-mannosamine in the intracellular. ATP:N-acyl-D-mannosamine 6-phosphotransferase (EC 2.7.1.59, 2.7.1.60), encoded by Mesop_3034 or MetaCyc_GH56_3067_MONOMER.
- (R)-lactate + N-acetyl-D-glucosamine 6-phosphate <-> N-acetyl-beta-muramate 6-phosphate + H2O in the intracellular. N-acetylmuramate 6-phosphate hydro-lyase (N-acetyl-D-glucosamine 6-phosphate forming) (EC 4.2.1.126), encoded by Mesop_0725 or Mesop_5811.
- CDP-3,6-dideoxy-D-mannose(2-) <-> CDP-3,6-dideoxy-D-glucose(2-) in the intracellular. CDP-3,6-dideoxy-D-glucose 2-epimerase (EC 5.1.3.10), encoded by Mesop_6535.
- N,N'-diacetylchitobiose + H2O <-> 2 N-acetyl-D-glucosamine in the intracellular. chitobiose N-acetylglucosaminohydrolase (EC 3.2.1.52), encoded by Mesop_3950 or Mesop_3981.
- H2O + Arabinan <-> L-arabinopyranose + Arabinan in the intracellular. alpha-L-arabinan arabinofuranohydrolase (EC 3.2.1.55), encoded by Mesop_1541.

Genes: Mesop_0127, MetaCyc_GH56_129_MONOMER, Mesop_2978, Mesop_5450, MetaCyc_GH56_3011_MONOMER, MetaCyc_GH56_5496_MONOMER, MetaCyc_GH56_5511_MONOMER, Mesop_0786, Mesop_1675, Mesop_5822, Mesop_1099, Mesop_0230, Mesop_1928, MetaCyc_GH56_232_MONOMER, MetaCyc_GH56_1956_MONOMER, Mesop_0240, Mesop_2113, MetaCyc_GH56_242_MONOMER, MetaCyc_GH56_2141_MONOMER, Mesop_0398, Mesop_5460, Mesop_2617, MetaCyc_GH56_2650_MONOMER, Mesop_5223, Mesop_5466, Mesop_6534, Mesop_6604, MetaCyc_GH56_5282_MONOMER, MetaCyc_GH56_6665_MONOMER, Mesop_0728, Mesop_4114, Mesop_6106, MetaCyc_GH56_733_MONOMER, MetaCyc_GH56_4158_MONOMER, MetaCyc_GH56_6168_MONOMER, Mesop_2969, MetaCyc_GH56_3002_MONOMER, Mesop_2112, Mesop_5473, Mesop_5452, MetaCyc_GH56_5513_MONOMER, Mesop_4113, MetaCyc_GH56_4157_MONOMER, Mesop_3034, MetaCyc_GH56_3067_MONOMER, Mesop_0729, MetaCyc_GH56_734_MONOMER, Mesop_1327, MetaCyc_GH56_1337_MONOMER, Mesop_2514, Mesop_5809, MetaCyc_GH56_2545_MONOMER, MetaCyc_GH56_5871_MONOMER, Mesop_3543, MetaCyc_GH56_3578_MONOMER, Mesop_3035, MetaCyc_GH56_3068_MONOMER, Mesop_0725, Mesop_5811, Mesop_6535, Mesop_3950, Mesop_3981, Mesop_1541, MetaCyc_GH56_2140_MONOMER, MetaCyc_GH56_5534_MONOMER, MetaCyc_GH56_358_MONOMER, MetaCyc_GH56_2988_MONOMER, MetaCyc_GH56_5495_MONOMER

Subsystem: Amino sugar and nucleotide sugar metabolism